Pyruvate oxidation in Hoyosella subflava DQS3-9A1

Genome GCF_000214175.1 (Actinomycetota); 7 of 10 orthologous groups present.

- AcoB, Pyruvate/2-oxoglutarate/acetoin dehydrogenase complex, dehydrogenase (E1) component, beta subunit (COG0022; EC 1.2.4.1): AS9A_RS11790 (WP_237707952.1, 704 aa), AS9A_RS20225 (WP_013809011.1, 338 aa)
- AceF, Pyruvate/2-oxoglutarate dehydrogenase complex, dihydrolipoamide acyltransferase (E2) component (COG0508; EC 2.3.1.12): AS9A_RS06125 (WP_013806063.1, 603 aa), AS9A_RS10260 (WP_013806918.1, 278 aa), AS9A_RS15965 (WP_013808117.1, 1241 aa), AS9A_RS20230 (WP_013809012.1, 365 aa)
- PorA, Pyruvate:ferredoxin oxidoreductase or related 2-oxoacid:ferredoxin oxidoreductase, alpha subunit (COG0674; EC 1.2.7.1): AS9A_RS04955 (WP_013805824.1, 621 aa)
- PorB, Pyruvate:ferredoxin oxidoreductase or related 2-oxoacid:ferredoxin oxidoreductase, beta subunit (COG1013; EC 1.2.7.1): AS9A_RS04960 (WP_013805825.1, 310 aa)
- PorG, Pyruvate:ferredoxin oxidoreductase or related 2-oxoacid:ferredoxin oxidoreductase, gamma subunit (COG1014; EC 1.2.7.1): AS9A_RS04955 (WP_013805824.1, 621 aa), AS9A_RS04980 (WP_041450878.1, 1160 aa), AS9A_RS18595 (WP_049793953.1, 1177 aa)
- AcoA, TPP-dependent pyruvate or acetoin dehydrogenase subunit alpha (COG1071; EC 1.2.4.1): AS9A_RS11790 (WP_237707952.1, 704 aa), AS9A_RS20220 (WP_013809010.1, 338 aa)
- AceE, Pyruvate dehydrogenase complex, dehydrogenase (E1) component (COG2609; EC 1.2.4.1): AS9A_RS05955 (WP_013806028.1, 921 aa)
Not found in this genome: PorD (COG1144), PflD (COG1882), PDC1 (COG3961)
